Nucleotides and nucleic acids in Chitinophaga arvensicola DSM 3695
Subsystem of EMBL GEMs Chitinophaga arvensicola DSM 3695, a genome-scale metabolic model of Chitinophaga arvensicola DSM 3695. It holds 5 reactions and 6 genes.
The model file names no subsystems; reactions are grouped by the subsystem or pathway that their identifiers have in BiGG, VMH, KEGG or MetaCyc, so a group may be only a fragment of its pathway.

1. Deoxycytidine kinase, EC 2.7.1.145, 2.7.1.213, 2.7.1.74
   ATP + Deoxycytidine → ADP + DCMP + H+  (cytosol)
   Genes: WP_089903020.1

2. Deoxyinosine kinase
   ATP + Deoxyinosine → ADP + DIMP  (cytosol)
   Genes: WP_089895354.1

3. Phosphoribosylformylglycinamidine synthase, EC 6.3.5.3
   ATP + N2-Formyl-N1-(5-phospho-D-ribosyl)glycinamide + L-Glutamine + H2O → ADP + 2-(Formamido)-N1-(5-phospho-D-ribosyl)acetamidine + L-Glutamate + 2 H+ + Phosphate  (cytosol)
   Genes: WP_089892832.1 and WP_089893099.1 and WP_089903126.1

4. Phosphoribosylaminoimidazole synthetase, EC 6.3.3.1
   ATP + 2-(Formamido)-N1-(5-phospho-D-ribosyl)acetamidine → ADP + 5-amino-1-(5-phospho-D-ribosyl)imidazole + H+ + Phosphate  (cytosol)
   Genes: WP_089902263.1

5. Uricase, EC 1.7.3.3
   2 H2O + O2 + Urate → Allantoin + CO2 + Hydrogen peroxide  (cytosol)

Genes: WP_089903020.1, WP_089895354.1, WP_089902263.1, WP_089892832.1, WP_089893099.1, WP_089903126.1